Reactions with no subsystem in Schizosaccharomyces pombe (part 15 of 19)
Subsystem of ecModel_batch_improved (Yeast-Species-GEMs, ec_Schizosaccharomyces_pombe_GEM), a genome-scale metabolic model of Schizosaccharomyces pombe. It holds 3791 reactions and 848 genes.

2897. 4-hydroxy-2-oxoglutarate transport (reversible)
   4-hydroxy-2-oxoglutarate [mitochondrion] => 4-hydroxy-2-oxoglutarate [cytoplasm]

2898. 4-hydroxy-2-oxoglutarate transport
   4-hydroxy-2-oxoglutarate [cytoplasm] => 4-hydroxy-2-oxoglutarate [peroxisome]

2899. 4-hydroxy-2-oxoglutarate transport (reversible)
   4-hydroxy-2-oxoglutarate [peroxisome] => 4-hydroxy-2-oxoglutarate [cytoplasm]

2900. 7,8-diaminononanoate transport
   7,8-diaminononanoate [extracellular] => 7,8-diaminononanoate [cytoplasm]

2901. 7,8-diaminononanoate transport (reversible)
   7,8-diaminononanoate [cytoplasm] => 7,8-diaminononanoate [extracellular]

2902. adenine transport
   adenine [cytoplasm] => adenine [mitochondrion]

2903. adenine transport (reversible)
   adenine [mitochondrion] => adenine [cytoplasm]

2904. adenosine 3',5'-bisphosphate transport
   adenosine 3',5'-bismonophosphate [cytoplasm] => adenosine 3',5'-bismonophosphate [mitochondrion]
   Genes: YIKC_SCHPO

2905. adenosine 3',5'-bisphosphate transport (reversible)
   adenosine 3',5'-bismonophosphate [mitochondrion] => adenosine 3',5'-bismonophosphate [cytoplasm]
   Genes: YIKC_SCHPO

2906. PAP uniport (reversible)
   adenosine 3',5'-bismonophosphate [cytoplasm] => adenosine 3',5'-bismonophosphate [extracellular]

2907. PAP uniport
   adenosine 3',5'-bismonophosphate [extracellular] => adenosine 3',5'-bismonophosphate [cytoplasm]

2908. ceramide transport
   ceramide-1 (C24) [Golgi] => ceramide-1 (C24) [endoplasmic reticulum]

2909. ceramide transport (reversible)
   ceramide-1 (C24) [endoplasmic reticulum] => ceramide-1 (C24) [Golgi]

2910. ceramide-1 (C24) [Golgi] SLIME rxn
   ceramide-1 (C24) [Golgi] => 0.652142 ceramide backbone [Golgi] + 0.284483 C18:0 chain [cytoplasm] + 0.368644 C24:0 chain [cytoplasm]
   Note: NOTES: pseudo-reaction part of the SLIMEr formalism (PR #112); units in mg/gDWh

2911. ceramide transport
   ceramide-2 (C24) [Golgi] => ceramide-2 (C24) [endoplasmic reticulum]

2912. ceramide transport (reversible)
   ceramide-2 (C24) [endoplasmic reticulum] => ceramide-2 (C24) [Golgi]

2913. ceramide-2 (C24) [Golgi] SLIME rxn
   ceramide-2 (C24) [Golgi] => 0.668141 ceramide backbone [Golgi] + 0.284483 C18:0 chain [cytoplasm] + 0.368644 C24:0 chain [cytoplasm]
   Note: NOTES: pseudo-reaction part of the SLIMEr formalism (PR #112); units in mg/gDWh

2914. ceramide transport
   ceramide-1 (C26) [Golgi] => ceramide-1 (C26) [endoplasmic reticulum]

2915. ceramide transport (reversible)
   ceramide-1 (C26) [endoplasmic reticulum] => ceramide-1 (C26) [Golgi]

2916. ceramide-1 (C26) [Golgi] SLIME rxn
   ceramide-1 (C26) [Golgi] => 0.680196 ceramide backbone [Golgi] + 0.284483 C18:0 chain [cytoplasm] + 0.396698 C26:0 chain [cytoplasm]
   Note: NOTES: pseudo-reaction part of the SLIMEr formalism (PR #112); units in mg/gDWh

2917. ceramide transport
   ceramide-2 (C26) [Golgi] => ceramide-2 (C26) [endoplasmic reticulum]

2918. ceramide transport (reversible)
   ceramide-2 (C26) [endoplasmic reticulum] => ceramide-2 (C26) [Golgi]

2919. ceramide-2 (C26) [Golgi] SLIME rxn
   ceramide-2 (C26) [Golgi] => 0.696195 ceramide backbone [Golgi] + 0.284483 C18:0 chain [cytoplasm] + 0.396698 C26:0 chain [cytoplasm]
   Note: NOTES: pseudo-reaction part of the SLIMEr formalism (PR #112); units in mg/gDWh

2920. cytidylate kinase (dCMP)
   ATP + dCMP => ADP + dCDP  (cytoplasm)

2921. dCDP transport
   dCDP [cytoplasm] => dCDP [nucleus]

2922. dCDP transport (reversible)
   dCDP [nucleus] => dCDP [cytoplasm]

2923. cytidylate kinase (dCMP) (reversible)
   ADP + dCDP => ATP + dCMP  (cytoplasm)

2924. D-arabinose transport
   D-arabinose [extracellular] => D-arabinose [cytoplasm]
   Genes: GHT8_SCHPO or GHT6_SCHPO or GHT2_SCHPO or GHT8_SCHPO or GHT7_SCHPO or GHT3_SCHPO or GHT3_SCHPO or GHT1_SCHPO

2925. D-arabinose transport (reversible)
   D-arabinose [cytoplasm] => D-arabinose [extracellular]
   Genes: GHT8_SCHPO or GHT6_SCHPO or GHT2_SCHPO or GHT8_SCHPO or GHT7_SCHPO or GHT3_SCHPO or GHT3_SCHPO or GHT1_SCHPO

2926. D-glucosamine 6-phosphate uniport
   alpha-D-glucosamine 6-phosphate [extracellular] => alpha-D-glucosamine 6-phosphate [cytoplasm]

2927. D-glucosamine 6-phosphate uniport (reversible)
   alpha-D-glucosamine 6-phosphate [cytoplasm] => alpha-D-glucosamine 6-phosphate [extracellular]

2928. deamino-NAD+ diffusion
   deamido-NAD(+) [cytoplasm] => deamido-NAD(+) [nucleus]

2929. deamino-NAD+ diffusion (reversible)
   deamido-NAD(+) [nucleus] => deamido-NAD(+) [cytoplasm]

2930. dihydrofolate transport
   dihydrofolic acid [cytoplasm] => dihydrofolic acid [mitochondrion]

2931. dihydrofolate transport (reversible)
   dihydrofolic acid [mitochondrion] => dihydrofolic acid [cytoplasm]

2932. dihydropteroate transport
   7,8-dihydropteroate [cytoplasm] => 7,8-dihydropteroate [mitochondrion]

2933. dihydropteroate transport (reversible)
   7,8-dihydropteroate [mitochondrion] => 7,8-dihydropteroate [cytoplasm]

2934. dihydroxyacetone phosphate transport
   dihydroxyacetone phosphate [mitochondrion] => dihydroxyacetone phosphate [cytoplasm]

2935. methylglyoxal synthase
   dihydroxyacetone phosphate => methylglyoxal + phosphate  (cytoplasm)

2936. dihydroxyacetone phosphate transport, cytoplasm-ER membrane
   dihydroxyacetone phosphate [cytoplasm] => dihydroxyacetone phosphate [endoplasmic reticulum membrane]

2937. dihydroxyacetone phosphate transport, cytoplasm-ER membrane (reversible)
   dihydroxyacetone phosphate [endoplasmic reticulum membrane] => dihydroxyacetone phosphate [cytoplasm]

2938. dihydroxyacetone phosphate transport, cytoplasm-lipid particle
   dihydroxyacetone phosphate [cytoplasm] => dihydroxyacetone phosphate [lipid particle]

2939. dihydroxyacetone phosphate transport, cytoplasm-lipid particle (reversible)
   dihydroxyacetone phosphate [lipid particle] => dihydroxyacetone phosphate [cytoplasm]

2940. dihydroxyacetone phosphate transport (reversible)
   dihydroxyacetone phosphate [cytoplasm] => dihydroxyacetone phosphate [mitochondrion]

2941. dTTP uniport
   dTTP [extracellular] => dTTP [cytoplasm]

2942. dTTP uniport (reversible)
   dTTP [cytoplasm] => dTTP [extracellular]

2943. dUDP diffusion
   dUDP [cytoplasm] => dUDP [nucleus]

2944. dUDP diffusion (reversible)
   dUDP [nucleus] => dUDP [cytoplasm]

2945. farnesyl diphosphate transport
   farnesyl diphosphate [cytoplasm] => farnesyl diphosphate [mitochondrion]

2946. farnesyl diphosphate transport (reversible)
   farnesyl diphosphate [mitochondrion] => farnesyl diphosphate [cytoplasm]

2947. farnesyl diphosphate transport
   farnesyl diphosphate [cytoplasm] => farnesyl diphosphate [lipid particle]
   Note: NOTES: added after Gapfilling (PR #185); MNXR99646

2948. farnesyl diphosphate transport (reversible)
   farnesyl diphosphate [lipid particle] => farnesyl diphosphate [cytoplasm]
   Note: NOTES: added after Gapfilling (PR #185); MNXR99646

2949. fatty acid transport
   decanoate [cytoplasm] => decanoate [peroxisome]

2950. fatty acid transport (reversible)
   decanoate [peroxisome] => decanoate [cytoplasm]

2951. decanoate (n-C10:0) transport (reversible)
   decanoate [cytoplasm] => decanoate [extracellular]

2952. decanoate (n-C10:0) transport
   decanoate [extracellular] => decanoate [cytoplasm]

2953. fatty acid transport
   octanoate [cytoplasm] => octanoate [peroxisome]

2954. fatty acid transport (reversible)
   octanoate [peroxisome] => octanoate [cytoplasm]

2955. octanoate (n-C8:0) transport (reversible)
   octanoate [cytoplasm] => octanoate [extracellular]

2956. octanoate (n-C8:0) transport
   octanoate [extracellular] => octanoate [cytoplasm]

2957. myristate (n-C14:0) transport
   myristate [extracellular] => myristate [cytoplasm]

2958. myristate transport, cytoplasm-ER membrane
   myristate [cytoplasm] => myristate [endoplasmic reticulum membrane]

2959. myristate transport, ER membrane-lipid particle
   myristate [endoplasmic reticulum membrane] => myristate [lipid particle]

2960. myristate transport, ER membrane-lipid particle (reversible)
   myristate [lipid particle] => myristate [endoplasmic reticulum membrane]

2961. myristate transport, cytoplasm-ER membrane (reversible)
   myristate [endoplasmic reticulum membrane] => myristate [cytoplasm]

2962. myristate (n-C14:0) transport (reversible)
   myristate [cytoplasm] => myristate [extracellular]

2963. glycerol-3-phosphate shuttle
   glycerol 3-phosphate [cytoplasm] => glycerol 3-phosphate [mitochondrion]

2964. glycerol 3-phosphate transport, mitochondrion-mitochondrial membrane
   glycerol 3-phosphate [mitochondrion] => glycerol 3-phosphate [mitochondrial membrane]

2965. glycerol 3-phosphate transport, mitochondrion-mitochondrial membrane (reversible)
   glycerol 3-phosphate [mitochondrial membrane] => glycerol 3-phosphate [mitochondrion]

2966. glycerol-3-phosphate shuttle (reversible)
   glycerol 3-phosphate [mitochondrion] => glycerol 3-phosphate [cytoplasm]

2967. glycerol 3-phosphate transport, cytoplasm-ER membrane
   glycerol 3-phosphate [cytoplasm] => glycerol 3-phosphate [endoplasmic reticulum membrane]

2968. glycerol 3-phosphate transport, cytoplasm-ER membrane (reversible)
   glycerol 3-phosphate [endoplasmic reticulum membrane] => glycerol 3-phosphate [cytoplasm]

2969. glycerol 3-phosphate transport, cytoplasm-lipid particle
   glycerol 3-phosphate [cytoplasm] => glycerol 3-phosphate [lipid particle]

2970. glycerol 3-phosphate transport, cytoplasm-lipid particle (reversible)
   glycerol 3-phosphate [lipid particle] => glycerol 3-phosphate [cytoplasm]

2971. guanine transport
   guanine [cytoplasm] => guanine [mitochondrion]

2972. guanine transport (reversible)
   guanine [mitochondrion] => guanine [cytoplasm]

2973. hexacosanoyl-CoA transport
   hexacosanoyl-CoA [cytoplasm] => hexacosanoyl-CoA [endoplasmic reticulum]

2974. hexacosanoyl-CoA transport (reversible)
   hexacosanoyl-CoA [endoplasmic reticulum] => hexacosanoyl-CoA [cytoplasm]

2975. hexacosanoyl-CoA transport, cytoplasm-ER membrane
   hexacosanoyl-CoA [cytoplasm] => hexacosanoyl-CoA [endoplasmic reticulum membrane]

2976. hexacosanoyl-CoA transport, cytoplasm-ER membrane (reversible)
   hexacosanoyl-CoA [endoplasmic reticulum membrane] => hexacosanoyl-CoA [cytoplasm]

2977. hexacosanoyl-CoA transport, lipid particle-cytoplasm (reversible)
   hexacosanoyl-CoA [cytoplasm] => hexacosanoyl-CoA [lipid particle]

2978. hexacosanoyl-CoA transport, lipid particle-cytoplasm
   hexacosanoyl-CoA [lipid particle] => hexacosanoyl-CoA [cytoplasm]

2979. hexacosanoyl-CoA transport, cell envelope-cytoplasm (reversible)
   hexacosanoyl-CoA [cytoplasm] => hexacosanoyl-CoA [cell envelope]

2980. hexacosanoyl-CoA transport, cell envelope-cytoplasm
   hexacosanoyl-CoA [cell envelope] => hexacosanoyl-CoA [cytoplasm]

2981. hydroxymethylglutaryl-CoA transport
   3-hydroxy-3-methylglutaryl-CoA [cytoplasm] => 3-hydroxy-3-methylglutaryl-CoA [mitochondrion]

2982. hydroxymethylglutaryl-CoA transport (reversible)
   3-hydroxy-3-methylglutaryl-CoA [mitochondrion] => 3-hydroxy-3-methylglutaryl-CoA [cytoplasm]

2983. hypoxanthine transport
   hypoxanthine [extracellular] => hypoxanthine [cytoplasm]

2984. hypoxanthine transport (reversible)
   hypoxanthine [cytoplasm] => hypoxanthine [extracellular]

2985. indole-3-acetaldehyde transport
   indol-3-ylacetaldehyde [cytoplasm] => indol-3-ylacetaldehyde [mitochondrion]

2986. indole-3-acetaldehyde transport (reversible)
   indol-3-ylacetaldehyde [mitochondrion] => indol-3-ylacetaldehyde [cytoplasm]

2987. indole-3-acetaldehyde transport
   indol-3-ylacetaldehyde [cytoplasm] => indol-3-ylacetaldehyde [extracellular]

2988. indole-3-acetaldehyde transport (reversible)
   indol-3-ylacetaldehyde [extracellular] => indol-3-ylacetaldehyde [cytoplasm]

2989. L-arabinitol transport
   L-arabinitol [extracellular] => L-arabinitol [cytoplasm]

2990. L-arabinitol:NAD+ 4-oxidoreductase (L-xylulose-forming), EC 1.1.1.12
   L-arabinitol + NAD => H+ + NADH + L-xylulose  (cytoplasm)
   Note: NOTES: added after the Biolog update (PR #149); rhea:16381;D-arabinose_C Source

2991. L-arabinitol transport (reversible)
   L-arabinitol [cytoplasm] => L-arabinitol [extracellular]

2992. L-arabinoase transport
   L-arabinose [extracellular] => L-arabinose [cytoplasm]
   Genes: GHT8_SCHPO or GHT6_SCHPO or GHT2_SCHPO or GHT8_SCHPO or GHT7_SCHPO or GHT3_SCHPO or GHT3_SCHPO or GHT1_SCHPO

2993. L-arabinoase transport (reversible)
   L-arabinose [cytoplasm] => L-arabinose [extracellular]
   Genes: GHT8_SCHPO or GHT6_SCHPO or GHT2_SCHPO or GHT8_SCHPO or GHT7_SCHPO or GHT3_SCHPO or GHT3_SCHPO or GHT1_SCHPO

2994. L-erythro-4-hydroxyglutamate transport
   erythro-4-hydroxy-L-glutamic acid [cytoplasm] => erythro-4-hydroxy-L-glutamic acid [mitochondrion]

2995. L-erythro-4-hydroxyglutamate transport (reversible)
   erythro-4-hydroxy-L-glutamic acid [mitochondrion] => erythro-4-hydroxy-L-glutamic acid [cytoplasm]

2996. L-erythro-4-hydroxyglutamate transport
   erythro-4-hydroxy-L-glutamic acid [cytoplasm] => erythro-4-hydroxy-L-glutamic acid [peroxisome]

2997. L-erythro-4-hydroxyglutamate transport (reversible)
   erythro-4-hydroxy-L-glutamic acid [peroxisome] => erythro-4-hydroxy-L-glutamic acid [cytoplasm]

2998. L-glutamate 5-semialdehyde dehydratase
   L-glutamic 5-semialdehyde => 1-pyrroline-5-carboxylate + H+ + H2O  (cytoplasm)

2999. L-glutamate 5-semialdehyde dehydratase (reversible)
   1-pyrroline-5-carboxylate + H+ + H2O => L-glutamic 5-semialdehyde  (cytoplasm)

3000. L-homoserine transport
   L-homoserine [extracellular] => L-homoserine [cytoplasm]

3001. L-homoserine transport (reversible)
   L-homoserine [cytoplasm] => L-homoserine [extracellular]

3002. L-sorbitol transport
   L-glucitol [extracellular] => L-glucitol [cytoplasm]
   Genes: GHT8_SCHPO or GHT6_SCHPO or GHT2_SCHPO or GHT8_SCHPO or GHT7_SCHPO or GHT3_SCHPO or GHT3_SCHPO or GHT1_SCHPO

3003. L-sorbitol transport (reversible)
   L-glucitol [cytoplasm] => L-glucitol [extracellular]
   Genes: GHT8_SCHPO or GHT6_SCHPO or GHT2_SCHPO or GHT8_SCHPO or GHT7_SCHPO or GHT3_SCHPO or GHT3_SCHPO or GHT1_SCHPO

3004. M(IP)2C transport
   inositol phosphomannosylinositol phosphoceramide A (C24) [Golgi] => inositol phosphomannosylinositol phosphoceramide A (C24) [endoplasmic reticulum]

3005. M(IP)2C transport (reversible)
   inositol phosphomannosylinositol phosphoceramide A (C24) [endoplasmic reticulum] => inositol phosphomannosylinositol phosphoceramide A (C24) [Golgi]

3006. M(IP)2C transport
   inositol phosphomannosylinositol phosphoceramide B (C24) [Golgi] => inositol phosphomannosylinositol phosphoceramide B (C24) [endoplasmic reticulum]

3007. M(IP)2C transport (reversible)
   inositol phosphomannosylinositol phosphoceramide B (C24) [endoplasmic reticulum] => inositol phosphomannosylinositol phosphoceramide B (C24) [Golgi]

3008. M(IP)2C transport
   inositol phosphomannosylinositol phosphoceramide B' (C24) [Golgi] => inositol phosphomannosylinositol phosphoceramide B' (C24) [endoplasmic reticulum]

3009. M(IP)2C transport (reversible)
   inositol phosphomannosylinositol phosphoceramide B' (C24) [endoplasmic reticulum] => inositol phosphomannosylinositol phosphoceramide B' (C24) [Golgi]

3010. M(IP)2C transport
   inositol phosphomannosylinositol phosphoceramide C (C24) [Golgi] => inositol phosphomannosylinositol phosphoceramide C (C24) [endoplasmic reticulum]

3011. M(IP)2C transport (reversible)
   inositol phosphomannosylinositol phosphoceramide C (C24) [endoplasmic reticulum] => inositol phosphomannosylinositol phosphoceramide C (C24) [Golgi]

3012. M(IP)2C transport
   inositol phosphomannosylinositol phosphoceramide D (C24) [Golgi] => inositol phosphomannosylinositol phosphoceramide D (C24) [endoplasmic reticulum]

3013. M(IP)2C transport (reversible)
   inositol phosphomannosylinositol phosphoceramide D (C24) [endoplasmic reticulum] => inositol phosphomannosylinositol phosphoceramide D (C24) [Golgi]

3014. M(IP)2C transport
   inositol phosphomannosylinositol phosphoceramide A (C26) [Golgi] => inositol phosphomannosylinositol phosphoceramide A (C26) [endoplasmic reticulum]

3015. M(IP)2C transport (reversible)
   inositol phosphomannosylinositol phosphoceramide A (C26) [endoplasmic reticulum] => inositol phosphomannosylinositol phosphoceramide A (C26) [Golgi]

3016. M(IP)2C transport
   inositol phosphomannosylinositol phosphoceramide B (C26) [Golgi] => inositol phosphomannosylinositol phosphoceramide B (C26) [endoplasmic reticulum]

3017. M(IP)2C transport (reversible)
   inositol phosphomannosylinositol phosphoceramide B (C26) [endoplasmic reticulum] => inositol phosphomannosylinositol phosphoceramide B (C26) [Golgi]

3018. M(IP)2C transport
   inositol phosphomannosylinositol phosphoceramide B' (C26) [Golgi] => inositol phosphomannosylinositol phosphoceramide B' (C26) [endoplasmic reticulum]

3019. M(IP)2C transport (reversible)
   inositol phosphomannosylinositol phosphoceramide B' (C26) [endoplasmic reticulum] => inositol phosphomannosylinositol phosphoceramide B' (C26) [Golgi]

3020. M(IP)2C transport
   inositol phosphomannosylinositol phosphoceramide C (C26) [Golgi] => inositol phosphomannosylinositol phosphoceramide C (C26) [endoplasmic reticulum]

3021. M(IP)2C transport (reversible)
   inositol phosphomannosylinositol phosphoceramide C (C26) [endoplasmic reticulum] => inositol phosphomannosylinositol phosphoceramide C (C26) [Golgi]

3022. M(IP)2C transport
   inositol phosphomannosylinositol phosphoceramide D (C26) [Golgi] => inositol phosphomannosylinositol phosphoceramide D (C26) [endoplasmic reticulum]

3023. M(IP)2C transport (reversible)
   inositol phosphomannosylinositol phosphoceramide D (C26) [endoplasmic reticulum] => inositol phosphomannosylinositol phosphoceramide D (C26) [Golgi]

3024. mannan transport
   mannan [cytoplasm] => mannan [endoplasmic reticulum]

3025. mannan transport (reversible)
   mannan [endoplasmic reticulum] => mannan [cytoplasm]

3026. MIPC transport
   mannosylinositol phosphorylceramide A (C24) [Golgi] => mannosylinositol phosphorylceramide A (C24) [endoplasmic reticulum]

3027. MIPC transport (reversible)
   mannosylinositol phosphorylceramide A (C24) [endoplasmic reticulum] => mannosylinositol phosphorylceramide A (C24) [Golgi]

3028. MIPC transport
   mannosylinositol phosphorylceramide B (C24) [Golgi] => mannosylinositol phosphorylceramide B (C24) [endoplasmic reticulum]

3029. MIPC transport (reversible)
   mannosylinositol phosphorylceramide B (C24) [endoplasmic reticulum] => mannosylinositol phosphorylceramide B (C24) [Golgi]

3030. MIPC transport
   mannosylinositol phosphorylceramide B' (C24) [Golgi] => mannosylinositol phosphorylceramide B' (C24) [endoplasmic reticulum]

3031. MIPC transport (reversible)
   mannosylinositol phosphorylceramide B' (C24) [endoplasmic reticulum] => mannosylinositol phosphorylceramide B' (C24) [Golgi]

3032. MIPC transport
   mannosylinositol phosphorylceramide C (C24) [Golgi] => mannosylinositol phosphorylceramide C (C24) [endoplasmic reticulum]

3033. MIPC transport (reversible)
   mannosylinositol phosphorylceramide C (C24) [endoplasmic reticulum] => mannosylinositol phosphorylceramide C (C24) [Golgi]

3034. MIPC transport
   mannosylinositol phosphorylceramide D (C24) [Golgi] => mannosylinositol phosphorylceramide D (C24) [endoplasmic reticulum]

3035. MIPC transport (reversible)
   mannosylinositol phosphorylceramide D (C24) [endoplasmic reticulum] => mannosylinositol phosphorylceramide D (C24) [Golgi]

3036. MIPC transport
   mannosylinositol phosphorylceramide A (C26) [Golgi] => mannosylinositol phosphorylceramide A (C26) [endoplasmic reticulum]

3037. MIPC transport (reversible)
   mannosylinositol phosphorylceramide A (C26) [endoplasmic reticulum] => mannosylinositol phosphorylceramide A (C26) [Golgi]

3038. MIPC transport
   mannosylinositol phosphorylceramide B (C26) [Golgi] => mannosylinositol phosphorylceramide B (C26) [endoplasmic reticulum]

3039. MIPC transport (reversible)
   mannosylinositol phosphorylceramide B (C26) [endoplasmic reticulum] => mannosylinositol phosphorylceramide B (C26) [Golgi]

3040. MIPC transport
   mannosylinositol phosphorylceramide B' (C26) [Golgi] => mannosylinositol phosphorylceramide B' (C26) [endoplasmic reticulum]

3041. MIPC transport (reversible)
   mannosylinositol phosphorylceramide B' (C26) [endoplasmic reticulum] => mannosylinositol phosphorylceramide B' (C26) [Golgi]

3042. MIPC transport
   mannosylinositol phosphorylceramide C (C26) [Golgi] => mannosylinositol phosphorylceramide C (C26) [endoplasmic reticulum]

3043. MIPC transport (reversible)
   mannosylinositol phosphorylceramide C (C26) [endoplasmic reticulum] => mannosylinositol phosphorylceramide C (C26) [Golgi]

3044. MIPC transport
   mannosylinositol phosphorylceramide D (C26) [Golgi] => mannosylinositol phosphorylceramide D (C26) [endoplasmic reticulum]

3045. MIPC transport (reversible)
   mannosylinositol phosphorylceramide D (C26) [endoplasmic reticulum] => mannosylinositol phosphorylceramide D (C26) [Golgi]

3046. octadecanoate (n-C18:0) transport
   stearate [extracellular] => stearate [cytoplasm]

3047. stearate transport, cytoplasm-ER membrane
   stearate [cytoplasm] => stearate [endoplasmic reticulum membrane]

3048. stearate transport, cytoplasm-ER membrane (reversible)
   stearate [endoplasmic reticulum membrane] => stearate [cytoplasm]

3049. octadecanoate (n-C18:0) transport, cytoplasm-lipid particle
   stearate [cytoplasm] => stearate [lipid particle]

3050. octadecanoate (n-C18:0) transport, cytoplasm-lipid particle (reversible)
   stearate [lipid particle] => stearate [cytoplasm]

3051. octadecanoate (n-C18:0) transport (reversible)
   stearate [cytoplasm] => stearate [extracellular]

3052. stearate transport, cell envelope-cytoplasm (reversible)
   stearate [cytoplasm] => stearate [cell envelope]

3053. stearate transport, cell envelope-cytoplasm
   stearate [cell envelope] => stearate [cytoplasm]

3054. stearate transport, mitochondrial membrane-cytoplasm (reversible)
   stearate [cytoplasm] => stearate [mitochondrial membrane]

3055. stearate transport, mitochondrial membrane-cytoplasm
   stearate [mitochondrial membrane] => stearate [cytoplasm]

3056. palmitoyl-CoA transport
   palmitoyl-CoA [cytoplasm] => palmitoyl-CoA [endoplasmic reticulum]

3057. palmitoyl-CoA transport (reversible)
   palmitoyl-CoA [endoplasmic reticulum] => palmitoyl-CoA [cytoplasm]

3058. palmitoyl-CoA transport, cytoplasm-ER membrane
   palmitoyl-CoA [cytoplasm] => palmitoyl-CoA [endoplasmic reticulum membrane]

3059. palmitoyl-CoA transport, cytoplasm-ER membrane (reversible)
   palmitoyl-CoA [endoplasmic reticulum membrane] => palmitoyl-CoA [cytoplasm]

3060. palmitoyl-CoA transport, cytoplasm-lipid particle
   palmitoyl-CoA [cytoplasm] => palmitoyl-CoA [lipid particle]

3061. palmitoyl-CoA transport, cytoplasm-lipid particle (reversible)
   palmitoyl-CoA [lipid particle] => palmitoyl-CoA [cytoplasm]

3062. panthetheine 4'-phosphate transport
   pantetheine 4'-phosphate [cytoplasm] => pantetheine 4'-phosphate [mitochondrion]

3063. panthetheine-phosphate adenylyltransferase
   ATP + H+ + pantetheine 4'-phosphate => 3'-dephospho-CoA + diphosphate  (mitochondrion)

3064. panthetheine 4'-phosphate transport (reversible)
   pantetheine 4'-phosphate [mitochondrion] => pantetheine 4'-phosphate [cytoplasm]

3065. protoporphyrinogen IX transport
   protoporphyrinogen [cytoplasm] => protoporphyrinogen [mitochondrion]

3066. protoporphyrinogen IX transport (reversible)
   protoporphyrinogen [mitochondrion] => protoporphyrinogen [cytoplasm]

3067. PRPP transport
   PRPP [cytoplasm] => PRPP [mitochondrion]

3068. PRPP transport (reversible)
   PRPP [mitochondrion] => PRPP [cytoplasm]

3069. pyridoxamine kinase
   ATP + pyridoxamine => ADP + H+ + pyridoxamine 5'-phosphate  (cytoplasm)

3070. pyridoxamine phosphatase
   H2O + pyridoxamine 5'-phosphate => phosphate + pyridoxamine  (cytoplasm)

3071. squalene transport
   squalene [cytoplasm] => squalene [endoplasmic reticulum]

3072. squalene transport (reversible)
   squalene [endoplasmic reticulum] => squalene [cytoplasm]

3073. squalene-2,3-epoxide transport
   (S)-2,3-epoxysqualene [endoplasmic reticulum] => (S)-2,3-epoxysqualene [cytoplasm]

3074. squalene-2,3-epoxide transport (reversible)
   (S)-2,3-epoxysqualene [cytoplasm] => (S)-2,3-epoxysqualene [endoplasmic reticulum]

3075. tetracosanoyl-CoA transport
   tetracosanoyl-CoA [cytoplasm] => tetracosanoyl-CoA [endoplasmic reticulum]

3076. tetracosanoyl-CoA transport (reversible)
   tetracosanoyl-CoA [endoplasmic reticulum] => tetracosanoyl-CoA [cytoplasm]

3077. tetracosanoyl-CoA transport, cytoplasm-ER membrane
   tetracosanoyl-CoA [cytoplasm] => tetracosanoyl-CoA [endoplasmic reticulum membrane]

3078. tetracosanoyl-CoA transport, cytoplasm-ER membrane (reversible)
   tetracosanoyl-CoA [endoplasmic reticulum membrane] => tetracosanoyl-CoA [cytoplasm]

3079. tetracosanoyl-CoA transport, lipid particle-cytoplasm (reversible)
   tetracosanoyl-CoA [cytoplasm] => tetracosanoyl-CoA [lipid particle]

3080. tetracosanoyl-CoA transport, lipid particle-cytoplasm
   tetracosanoyl-CoA [lipid particle] => tetracosanoyl-CoA [cytoplasm]

3081. tetracosanoyl-CoA transport, cell envelope-cytoplasm (reversible)
   tetracosanoyl-CoA [cytoplasm] => tetracosanoyl-CoA [cell envelope]

3082. tetracosanoyl-CoA transport, cell envelope-cytoplasm
   tetracosanoyl-CoA [cell envelope] => tetracosanoyl-CoA [cytoplasm]

3083. thymidine kinase (ATP:thymidine)
   ATP + thymidine => ADP + dTMP + H+  (cytoplasm)

3084. thymidine transport
   thymidine [extracellular] => thymidine [cytoplasm]

3085. thymidine transport (reversible)
   thymidine [cytoplasm] => thymidine [extracellular]

3086. trehalose vacuolar transport
   trehalose [cytoplasm] => trehalose [vacuole]

3087. trehalose vacuolar transport (reversible)
   trehalose [vacuole] => trehalose [cytoplasm]

3088. tryptophol transport
   tryptophol [cytoplasm] => tryptophol [extracellular]

3089. tryptophol transport (reversible)
   tryptophol [extracellular] => tryptophol [cytoplasm]

3090. tryptophol transport
   tryptophol [cytoplasm] => tryptophol [mitochondrion]

3091. tryptophol transport (reversible)
   tryptophol [mitochondrion] => tryptophol [cytoplasm]

3092. xanthine transport
   9H-xanthine [extracellular] => 9H-xanthine [cytoplasm]

3093. xanthine transport (reversible)
   9H-xanthine [cytoplasm] => 9H-xanthine [extracellular]

3094. 14-demethyllanosterol transport
   14-demethyllanosterol [extracellular] => 14-demethyllanosterol [cytoplasm]

3095. 14-demethyllanosterol transport (reversible)
   14-demethyllanosterol [cytoplasm] => 14-demethyllanosterol [extracellular]

3096. laurate (n-C12:0) transport
   laurate [extracellular] => laurate [cytoplasm]

3097. laurate transport, cytoplasm-ER membrane
   laurate [cytoplasm] => laurate [endoplasmic reticulum membrane]

3098. laurate transport, ER membrane-lipid particle
   laurate [endoplasmic reticulum membrane] => laurate [lipid particle]

3099. laurate transport, ER membrane-lipid particle (reversible)
   laurate [lipid particle] => laurate [endoplasmic reticulum membrane]

3100. laurate transport, cytoplasm-ER membrane (reversible)
   laurate [endoplasmic reticulum membrane] => laurate [cytoplasm]

3101. laurate (n-C12:0) transport (reversible)
   laurate [cytoplasm] => laurate [extracellular]

3102. butyrate (n-C4:0) transport, cytoplasm-peroxisome
   butyrate [cytoplasm] => butyrate [peroxisome]

3103. butyrate (n-C4:0) transport, cytoplasm-peroxisome (reversible)
   butyrate [peroxisome] => butyrate [cytoplasm]

3104. hexanoate (n-C6:0) transport, cytoplasm-peroxisome
   hexanoate [cytoplasm] => hexanoate [peroxisome]

3105. hexanoate (n-C6:0) transport, cytoplasm-peroxisome (reversible)
   hexanoate [peroxisome] => hexanoate [cytoplasm]

3106. lysoPC acyltransferase (1-16:0, 2-16:1), mitochondrial membrane
   1-acylglycerophosphocholine (16:0) + palmitoleoyl-CoA(4-) => phosphatidylcholine (1-16:0, 2-16:1) + CoA  (mitochondrial membrane)

3107. phosphatidylcholine (1-16:0, 2-16:1) transport, ER membrane-mitochondrial membrane (reversible)
   phosphatidylcholine (1-16:0, 2-16:1) [mitochondrial membrane] => phosphatidylcholine (1-16:0, 2-16:1) [endoplasmic reticulum membrane]

3108. phosphatidylcholine (1-16:0, 2-16:1) transport, ER membrane-lipid particle
   phosphatidylcholine (1-16:0, 2-16:1) [endoplasmic reticulum membrane] => phosphatidylcholine (1-16:0, 2-16:1) [lipid particle]

3109. phosphatidylcholine (1-16:0, 2-16:1) transport, ER membrane-lipid particle (reversible)
   phosphatidylcholine (1-16:0, 2-16:1) [lipid particle] => phosphatidylcholine (1-16:0, 2-16:1) [endoplasmic reticulum membrane]

3110. phosphatidylcholine (1-16:0, 2-16:1) transport, ER membrane-mitochondrial membrane
   phosphatidylcholine (1-16:0, 2-16:1) [endoplasmic reticulum membrane] => phosphatidylcholine (1-16:0, 2-16:1) [mitochondrial membrane]

3111. phosphatidylcholine (1-16:0, 2-16:1) transport, ER membrane-cell envelope
   phosphatidylcholine (1-16:0, 2-16:1) [endoplasmic reticulum membrane] => phosphatidylcholine (1-16:0, 2-16:1) [cell envelope]

3112. phosphatidylcholine (1-16:0, 2-16:1) transport, ER membrane-cell envelope (reversible)
   phosphatidylcholine (1-16:0, 2-16:1) [cell envelope] => phosphatidylcholine (1-16:0, 2-16:1) [endoplasmic reticulum membrane]

3113. lysoPC acyltransferase (1-16:0, 2-18:1), mitochondrial membrane
   1-acylglycerophosphocholine (16:0) + oleoyl-CoA => phosphatidylcholine (1-16:0, 2-18:1) + CoA  (mitochondrial membrane)

3114. phosphatidylcholine (1-16:0, 2-18:1) transport, ER membrane-mitochondrial membrane (reversible)
   phosphatidylcholine (1-16:0, 2-18:1) [mitochondrial membrane] => phosphatidylcholine (1-16:0, 2-18:1) [endoplasmic reticulum membrane]

3115. phosphatidylcholine (1-16:0, 2-18:1) transport, ER membrane-lipid particle
   phosphatidylcholine (1-16:0, 2-18:1) [endoplasmic reticulum membrane] => phosphatidylcholine (1-16:0, 2-18:1) [lipid particle]

3116. phosphatidylcholine (1-16:0, 2-18:1) transport, ER membrane-lipid particle (reversible)
   phosphatidylcholine (1-16:0, 2-18:1) [lipid particle] => phosphatidylcholine (1-16:0, 2-18:1) [endoplasmic reticulum membrane]

3117. phosphatidylcholine (1-16:0, 2-18:1) transport, ER membrane-mitochondrial membrane
   phosphatidylcholine (1-16:0, 2-18:1) [endoplasmic reticulum membrane] => phosphatidylcholine (1-16:0, 2-18:1) [mitochondrial membrane]

3118. phosphatidylcholine (1-16:0, 2-18:1) transport, ER membrane-cell envelope
   phosphatidylcholine (1-16:0, 2-18:1) [endoplasmic reticulum membrane] => phosphatidylcholine (1-16:0, 2-18:1) [cell envelope]

3119. phosphatidylcholine (1-16:0, 2-18:1) transport, ER membrane-cell envelope (reversible)
   phosphatidylcholine (1-16:0, 2-18:1) [cell envelope] => phosphatidylcholine (1-16:0, 2-18:1) [endoplasmic reticulum membrane]

3120. lysoPC acyltransferase (1-16:1, 2-16:1), mitochondrial membrane
   1-acylglycerophosphocholine (16:1) + palmitoleoyl-CoA(4-) => phosphatidylcholine (1-16:1, 2-16:1) + CoA  (mitochondrial membrane)

3121. phosphatidylcholine (1-16:1, 2-16:1) transport, ER membrane-mitochondrial membrane (reversible)
   phosphatidylcholine (1-16:1, 2-16:1) [mitochondrial membrane] => phosphatidylcholine (1-16:1, 2-16:1) [endoplasmic reticulum membrane]

3122. phosphatidylcholine (1-16:1, 2-16:1) transport, ER membrane-lipid particle
   phosphatidylcholine (1-16:1, 2-16:1) [endoplasmic reticulum membrane] => phosphatidylcholine (1-16:1, 2-16:1) [lipid particle]

3123. phosphatidylcholine (1-16:1, 2-16:1) transport, ER membrane-lipid particle (reversible)
   phosphatidylcholine (1-16:1, 2-16:1) [lipid particle] => phosphatidylcholine (1-16:1, 2-16:1) [endoplasmic reticulum membrane]

3124. phosphatidylcholine (1-16:1, 2-16:1) transport, ER membrane-mitochondrial membrane
   phosphatidylcholine (1-16:1, 2-16:1) [endoplasmic reticulum membrane] => phosphatidylcholine (1-16:1, 2-16:1) [mitochondrial membrane]

3125. phosphatidylcholine (1-16:1, 2-16:1) transport, ER membrane-cell envelope
   phosphatidylcholine (1-16:1, 2-16:1) [endoplasmic reticulum membrane] => phosphatidylcholine (1-16:1, 2-16:1) [cell envelope]

3126. phosphatidylcholine (1-16:1, 2-16:1) transport, ER membrane-cell envelope (reversible)
   phosphatidylcholine (1-16:1, 2-16:1) [cell envelope] => phosphatidylcholine (1-16:1, 2-16:1) [endoplasmic reticulum membrane]

3127. lysoPC acyltransferase (1-16:1, 2-18:1), mitochondrial membrane
   1-acylglycerophosphocholine (16:1) + oleoyl-CoA => phosphatidylcholine (1-16:1, 2-18:1) + CoA  (mitochondrial membrane)

3128. phosphatidylcholine (1-16:1, 2-18:1) transport, ER membrane-mitochondrial membrane (reversible)
   phosphatidylcholine (1-16:1, 2-18:1) [mitochondrial membrane] => phosphatidylcholine (1-16:1, 2-18:1) [endoplasmic reticulum membrane]

3129. phosphatidylcholine (1-16:1, 2-18:1) transport, ER membrane-lipid particle
   phosphatidylcholine (1-16:1, 2-18:1) [endoplasmic reticulum membrane] => phosphatidylcholine (1-16:1, 2-18:1) [lipid particle]

3130. phosphatidylcholine (1-16:1, 2-18:1) transport, ER membrane-lipid particle (reversible)
   phosphatidylcholine (1-16:1, 2-18:1) [lipid particle] => phosphatidylcholine (1-16:1, 2-18:1) [endoplasmic reticulum membrane]

3131. phosphatidylcholine (1-16:1, 2-18:1) transport, ER membrane-mitochondrial membrane
   phosphatidylcholine (1-16:1, 2-18:1) [endoplasmic reticulum membrane] => phosphatidylcholine (1-16:1, 2-18:1) [mitochondrial membrane]

3132. phosphatidylcholine (1-16:1, 2-18:1) transport, ER membrane-cell envelope
   phosphatidylcholine (1-16:1, 2-18:1) [endoplasmic reticulum membrane] => phosphatidylcholine (1-16:1, 2-18:1) [cell envelope]

3133. phosphatidylcholine (1-16:1, 2-18:1) transport, ER membrane-cell envelope (reversible)
   phosphatidylcholine (1-16:1, 2-18:1) [cell envelope] => phosphatidylcholine (1-16:1, 2-18:1) [endoplasmic reticulum membrane]

3134. lysoPC acyltransferase (1-18:0, 2-16:1), mitochondrial membrane
   1-acylglycerophosphocholine (18:0) + palmitoleoyl-CoA(4-) => phosphatidylcholine (1-18:0, 2-16:1) + CoA  (mitochondrial membrane)

3135. phosphatidylcholine (1-18:0, 2-16:1) transport, ER membrane-mitochondrial membrane (reversible)
   phosphatidylcholine (1-18:0, 2-16:1) [mitochondrial membrane] => phosphatidylcholine (1-18:0, 2-16:1) [endoplasmic reticulum membrane]

3136. phosphatidylcholine (1-18:0, 2-16:1) transport, ER membrane-lipid particle
   phosphatidylcholine (1-18:0, 2-16:1) [endoplasmic reticulum membrane] => phosphatidylcholine (1-18:0, 2-16:1) [lipid particle]

3137. phosphatidylcholine (1-18:0, 2-16:1) transport, ER membrane-lipid particle (reversible)
   phosphatidylcholine (1-18:0, 2-16:1) [lipid particle] => phosphatidylcholine (1-18:0, 2-16:1) [endoplasmic reticulum membrane]

3138. phosphatidylcholine (1-18:0, 2-16:1) transport, ER membrane-mitochondrial membrane
   phosphatidylcholine (1-18:0, 2-16:1) [endoplasmic reticulum membrane] => phosphatidylcholine (1-18:0, 2-16:1) [mitochondrial membrane]

3139. phosphatidylcholine (1-18:0, 2-16:1) transport, ER membrane-cell envelope
   phosphatidylcholine (1-18:0, 2-16:1) [endoplasmic reticulum membrane] => phosphatidylcholine (1-18:0, 2-16:1) [cell envelope]

3140. phosphatidylcholine (1-18:0, 2-16:1) transport, ER membrane-cell envelope (reversible)
   phosphatidylcholine (1-18:0, 2-16:1) [cell envelope] => phosphatidylcholine (1-18:0, 2-16:1) [endoplasmic reticulum membrane]

3141. lysoPC acyltransferase (1-18:0, 2-18:1), mitochondrial membrane
   1-acylglycerophosphocholine (18:0) + oleoyl-CoA => phosphatidylcholine (1-18:0, 2-18:1) + CoA  (mitochondrial membrane)

3142. phosphatidylcholine (1-18:0, 2-18:1) transport, ER membrane-mitochondrial membrane (reversible)
   phosphatidylcholine (1-18:0, 2-18:1) [mitochondrial membrane] => phosphatidylcholine (1-18:0, 2-18:1) [endoplasmic reticulum membrane]

3143. phosphatidylcholine (1-18:0, 2-18:1) transport, ER membrane-lipid particle
   phosphatidylcholine (1-18:0, 2-18:1) [endoplasmic reticulum membrane] => phosphatidylcholine (1-18:0, 2-18:1) [lipid particle]

3144. phosphatidylcholine (1-18:0, 2-18:1) transport, ER membrane-lipid particle (reversible)
   phosphatidylcholine (1-18:0, 2-18:1) [lipid particle] => phosphatidylcholine (1-18:0, 2-18:1) [endoplasmic reticulum membrane]

3145. phosphatidylcholine (1-18:0, 2-18:1) transport, ER membrane-mitochondrial membrane
   phosphatidylcholine (1-18:0, 2-18:1) [endoplasmic reticulum membrane] => phosphatidylcholine (1-18:0, 2-18:1) [mitochondrial membrane]

3146. phosphatidylcholine (1-18:0, 2-18:1) transport, ER membrane-cell envelope
   phosphatidylcholine (1-18:0, 2-18:1) [endoplasmic reticulum membrane] => phosphatidylcholine (1-18:0, 2-18:1) [cell envelope]

3147. phosphatidylcholine (1-18:0, 2-18:1) transport, ER membrane-cell envelope (reversible)
   phosphatidylcholine (1-18:0, 2-18:1) [cell envelope] => phosphatidylcholine (1-18:0, 2-18:1) [endoplasmic reticulum membrane]

3148. lysoPC acyltransferase (1-18:1, 2-16:1), mitochondrial membrane
   1-acylglycerophosphocholine (18:1) + palmitoleoyl-CoA(4-) => phosphatidylcholine (1-18:1, 2-16:1) + CoA  (mitochondrial membrane)